A KEGG organism pathway
Organism: Psychrobacter sp. DAB_AL43B (Prokaryotes > Bacteria > other Gammaproteobacteria > Psychrobacter)
Genes are placed on KEGG's reference pathway by orthology. The organism may not use every step.

[Reactions]
- Long-chain acyl-CoA => Long-chain aldehyde. Long-chain aldehyde + CoA + NADP+ <=> Long-chain acyl-CoA + NADPH + H+ (R02620, EC 1.2.1.-). Catalysed by fatty acyl-CoA reductase: DABAL43B_1762.
- Long-chain acyl-CoA + Primary alcohol => Wax ester. Long-chain acyl-CoA + Long-chain alcohol <=> CoA + Wax ester (R13459, EC 2.3.1.75). Catalysed by wax synthase / diacylglycerol O-acyltransferase: DABAL43B_0295.

Name of this pathway: Cutin, suberine and wax biosynthesis - Psychrobacter sp. DAB_AL43B
KEGG pathway psyc00073
Class: Metabolism > Lipid metabolism
